MapMan bin: Photosynthesis > photophosphorylation > photosystem I > assembly and maintenance > assembly factor (PYG7)
Species: Populus trichocarpa
Database: MapMan bin assignment (PLAZA 5.0)
Identifier: 1.1.4.3.5
Parent bin: Photosynthesis > photophosphorylation > photosystem I > assembly and maintenance

Genes assigned to this bin (2):
- LOC18104474 (tetratricopeptide repeat domain-containing protein PYG7, chloroplastic)
- LOC7475810 (tetratricopeptide repeat domain-containing protein PYG7, chloroplastic)
